A KEGG organism pathway
Organism: Silene latifolia (white campion) (Eukaryotes > Plants > Eudicots > Pink family)
Genes are placed on KEGG's reference pathway by orthology. The organism may not use every step.
Only part of this genome's gene assignments is listed here.

## Reaction sequence 1 (genes listed for only part of it)
Step 1: D-Ribulose 1,5-bisphosphate => 2-Phosphoglycolate + 3-Phospho-D-glycerate. D-Ribulose 1,5-bisphosphate + Oxygen <=> 3-Phospho-D-glycerate + 2-Phosphoglycolate (R03140, EC 4.1.1.39). Catalysed by ribulose-bisphosphate carboxylase large chain: rbcL (11541080).
Step 2: 2-Phosphoglycolate => Glycolate. Reaction R01334.
Step 3: Glycolate + Oxygen <=> Glyoxylate + Hydrogen peroxide (R00475, EC 1.1.3.15). Catalysed by (S)-2-hydroxy-acid oxidase: 141647075.
Step 4: Hydrogen peroxide => Oxygen. 2 Hydrogen peroxide <=> Oxygen + 2 H2O (R00009, EC 1.11.1.6). Catalysed by catalase: 141586490, 141611700, 141611730.
Step 5: From the product of step 3: Glyoxylate + L-Glutamate => 2-Oxoglutarate + Glycine. Reaction R00372.
Step 6: Glycine => L-Serine. Reaction R00945.
Step 7: L-Serine + Glyoxylate => Hydroxypyruvate + Glycine. Reaction R00588.
Step 8: Hydroxypyruvate => D-Glycerate. D-Glycerate + NAD+ <=> Hydroxypyruvate + NADH + H+ (R01388, EC 1.1.1.29). Catalysed by glycerate dehydrogenase: 141599545.
Step 9: D-Glycerate => 3-Phospho-D-glycerate. ATP + D-Glycerate <=> ADP + 3-Phospho-D-glycerate (R01514, EC 2.7.1.31). Catalysed by D-glycerate 3-kinase: 141599745.
Step 10: From the product of step 7: Glycine => Ammonia. Glycine + Tetrahydrofolate + NAD+ <=> 5,10-Methylenetetrahydrofolate + Ammonia + CO2 + NADH + H+ (R01221, EC 1.4.1.27). Catalysed by glycine cleavage system P protein (glycine dehydrogenase): 141653447; dihydrolipoyl dehydrogenase: 141606882, 141642439.

## Reaction sequence 2 (genes listed for only part of it)
Step 1: Acetyl-CoA + Oxaloacetate <=> Citrate. Reaction R00351.
Step 2: Citrate <=> cis-Aconitate. Citrate <=> cis-Aconitate + H2O (R01325, EC 4.2.1.3). Catalysed by aconitate hydratase: 141646850.
Step 3: cis-Aconitate <=> Isocitrate. Isocitrate <=> cis-Aconitate + H2O (R01900, EC 4.2.1.3). Catalysed by aconitate hydratase: 141646850.
Step 4: Isocitrate => Glyoxylate. Reaction R00479.
Step 5: Acetyl-CoA + Glyoxylate <=> (S)-Malate. (S)-Malate + CoA <=> Acetyl-CoA + H2O + Glyoxylate (R00472, EC 2.3.3.9). Catalysed by malate synthase: 141602264.
Step 6: (S)-Malate <=> Oxaloacetate. (S)-Malate + NAD+ <=> Oxaloacetate + NADH + H+ (R00342, EC 1.1.1.37). Catalysed by malate dehydrogenase: 141656506.

## Further reactions
- Acetyl-CoA => Acetoacetyl-CoA. 2 Acetyl-CoA <=> CoA + Acetoacetyl-CoA (R00238, EC 2.3.1.9). Catalysed by acetyl-CoA C-acetyltransferase: 141638973, 141656938.
- Formate <=> CO2. Formate + NAD+ <=> H+ + CO2 + NADH (R00519, EC 1.17.1.9). Catalysed by formate dehydrogenase: 141640628.
- Oxalate => Oxalyl-CoA. ATP + Oxalate + CoA <=> AMP + Diphosphate + Oxalyl-CoA (R01558, EC 6.2.1.8). Catalysed by oxalate---CoA ligase: 141606783.
- Glycolate <=> Glyoxylate. Glycolate + NAD+ <=> Glyoxylate + NADH + H+ (R00717, EC 1.1.1.29). Catalysed by glycerate dehydrogenase: 141599545.
- L-Glutamate => L-Glutamine. ATP + L-Glutamate + Ammonia <=> ADP + Orthophosphate + L-Glutamine (R00253, EC 6.3.1.2). Catalysed by glutamine synthetase: 141611859.
- L-Glutamine + 2-Oxoglutarate => L-Glutamate. 2 L-Glutamate + 2 Oxidized ferredoxin <=> L-Glutamine + 2-Oxoglutarate + 2 Reduced ferredoxin + 2 H+ (R00021, EC 1.4.7.1). Catalysed by glutamate synthase (ferredoxin): 141657297.
- N-Formylderivatives => Formate. Formamide + H2O <=> Formate + Ammonia (R00524, EC 3.5.1.49). Catalysed by formamidase: 141623120.

Name of this pathway: Glyoxylate and dicarboxylate metabolism - Silene latifolia (white campion)
KEGG pathway slaf00630
Class: Metabolism > Carbohydrate metabolism
